# Lipoic acid metabolism - Eriocheir sinensis (Chinese mitten crab)
KEGG pathway esn00785
Organism: Eriocheir sinensis (Chinese mitten crab) (Eukaryotes > Animals > other Arthropods > Crustaceans)
The steps and any description are KEGG's general ones. This genome's genes are matched to them by orthology.
Class: Metabolism > Metabolism of cofactors and vitamins

Pyruvate oxidation, pyruvate => acetyl-CoA (module M00307, complete in this genome):
Step 1: Pyruvate + Thiamin diphosphate => 2-(alpha-Hydroxyethyl)thiamine diphosphate. Pyruvate + Thiamin diphosphate <=> 2-(alpha-Hydroxyethyl)thiamine diphosphate + CO2 (R00014, EC 1.2.4.1). Catalysed by pyruvate dehydrogenase E1 component subunit alpha: 126984427; pyruvate dehydrogenase E1 component subunit beta: Pdhb (126999274).
Step 2: 2-(alpha-Hydroxyethyl)thiamine diphosphate + Enzyme N6-(lipoyl)lysine <=> [Dihydrolipoyllysine-residue acetyltransferase] S-acetyldihydrolipoyllysine + Thiamin diphosphate (R03270, EC 1.2.4.1). Catalysed by pyruvate dehydrogenase E1 component subunit alpha: 126984427; pyruvate dehydrogenase E1 component subunit beta: Pdhb.
Step 3: [Dihydrolipoyllysine-residue acetyltransferase] S-acetyldihydrolipoyllysine => Acetyl-CoA + Enzyme N6-(dihydrolipoyl)lysine. Acetyl-CoA + Enzyme N6-(dihydrolipoyl)lysine <=> CoA + [Dihydrolipoyllysine-residue acetyltransferase] S-acetyldihydrolipoyllysine (R02569, EC 2.3.1.12). Catalysed by pyruvate dehydrogenase E2 component (dihydrolipoyllysine-residue acetyltransferase): muc (126987790).
  Alternative to steps 1-3: Pyruvate => Acetyl-CoA. Pyruvate + CoA + NAD+ <=> Acetyl-CoA + CO2 + NADH + H+ (R00209, EC 1.2.1.104). Catalysed by pyruvate dehydrogenase E1 component subunit alpha: 126984427; pyruvate dehydrogenase E1 component subunit beta: Pdhb; dihydrolipoyl dehydrogenase: 126990517, 126997310; pyruvate dehydrogenase E2 component (dihydrolipoyllysine-residue acetyltransferase): muc.
Step 4: Enzyme N6-(dihydrolipoyl)lysine <=> Enzyme N6-(lipoyl)lysine. Enzyme N6-(dihydrolipoyl)lysine + NAD+ <=> Enzyme N6-(lipoyl)lysine + NADH + H+ (R07618, EC 1.8.1.4). Catalysed by dihydrolipoyl dehydrogenase: 126990517, 126997310.

Glycine cleavage system (module M00621, complete in this genome):
Step 1: Glycine + Lipoylprotein <=> [Protein]-S8-aminomethyldihydrolipoyllysine + CO2 (R03425, EC 1.4.4.2). Catalysed by glycine cleavage system P protein (glycine dehydrogenase): 126996010.
Step 2: [Protein]-S8-aminomethyldihydrolipoyllysine + Tetrahydrofolate <=> Dihydrolipoylprotein + 5,10-Methylenetetrahydrofolate + Ammonia (R04125, EC 2.1.2.10). Catalysed by glycine cleavage system T protein (aminomethyltransferase): 127007010.
Step 3: Dihydrolipoylprotein <=> Lipoylprotein. Dihydrolipoylprotein + NAD+ <=> Lipoylprotein + NADH + H+ (R03815, EC 1.8.1.4). Catalysed by dihydrolipoyl dehydrogenase: 126990517, 126997310.
Step 4: From the substrate of step 2: Glycine + Tetrahydrofolate => Ammonia + 5,10-Methylenetetrahydrofolate. Glycine + Tetrahydrofolate + NAD+ <=> 5,10-Methylenetetrahydrofolate + Ammonia + CO2 + NADH + H+ (R01221, EC 1.4.1.27). Catalysed by glycine cleavage system P protein (glycine dehydrogenase): 126996010; dihydrolipoyl dehydrogenase: 126990517, 126997310; glycine cleavage system T protein (aminomethyltransferase): 127007010; glycine cleavage system H protein: ppl (127007426).

Lipoic acid biosynthesis, animals and bacteria, octanoyl-ACP => dihydrolipoyl-H => dihydrolipoyl-E2 (module M00883, complete in this genome):
Step 1: Octanoyl-[acp] => [Glycine cleavage system H]-N6-octanoyl-L-lysine. Octanoyl-[acp] + Glycine cleavage system H <=> [Glycine cleavage system H]-N6-octanoyl-L-lysine + Acyl-carrier protein (R12428, EC 2.3.1.181). Catalysed by lipoyl(octanoyl) transferase 2: Lipt2 (126998401).
Step 2: [Glycine cleavage system H]-N6-octanoyl-L-lysine => Dihydrolipoylprotein. [Glycine cleavage system H]-N6-octanoyl-L-lysine + [Fe-S] cluster scaffold protein carrying a [4Fe-4S]2+ cluster + 2 S-Adenosyl-L-methionine + 2 Reduced [2Fe-2S] ferredoxin + 8 H+ <=> Dihydrolipoylprotein + [Fe-S] cluster scaffold protein + 2 Hydrogen sulfide + 4 Fe2+ + 2 L-Methionine + 2 5'-Deoxyadenosine + 2 Oxidized [2Fe-2S] ferredoxin (R12424, EC 2.8.1.8). Catalysed by lipoyl synthase: Las (126987000).
Step 3: Dihydrolipoylprotein => Enzyme N6-(dihydrolipoyl)lysine. Dihydrolipoylprotein + Lipoyl-carrier protein E2 <=> Glycine cleavage system H + Enzyme N6-(dihydrolipoyl)lysine (R12432, EC 2.3.1.204). Catalysed by lipoyltransferase 1: Lipt1 (126983709).

Lipoic acid biosynthesis, plants and bacteria, octanoyl-ACP => dihydrolipoyl-E2/H (module M00881, partly present):
Step 1: Octanoyl-[acp] => [Lipoyl-carrier protein E2]-N6-octanoyl-L-lysine. Octanoyl-[acp] + Lipoyl-carrier protein E2 <=> [Lipoyl-carrier protein E2]-N6-octanoyl-L-lysine + Acyl-carrier protein (R12427, EC 2.3.1.181). Catalysed by lipoyltransferase 1: Lipt1.
Step 2: [Lipoyl-carrier protein E2]-N6-octanoyl-L-lysine => Enzyme N6-(dihydrolipoyl)lysine. [Lipoyl-carrier protein E2]-N6-octanoyl-L-lysine + [Fe-S] cluster scaffold protein carrying a [4Fe-4S]2+ cluster + 2 S-Adenosyl-L-methionine + 2 Reduced [2Fe-2S] ferredoxin + 8 H+ <=> Enzyme N6-(dihydrolipoyl)lysine + [Fe-S] cluster scaffold protein + 2 Hydrogen sulfide + 4 Fe2+ + 2 L-Methionine + 2 5'-Deoxyadenosine + 2 Oxidized [2Fe-2S] ferredoxin (R12423, EC 2.8.1.8). Catalysed by lipoyl synthase: Las.
Step 3: From the substrate of step 1: Octanoyl-[acp] => [Glycine cleavage system H]-N6-octanoyl-L-lysine. Reaction R12428 (Lipt2), as in step 1 of module M00883.
Step 4: [Glycine cleavage system H]-N6-octanoyl-L-lysine => Dihydrolipoylprotein. Reaction R12424 (Las), as in step 2 of module M00883.

Further reactions:
  Links Enzyme N6-(dihydrolipoyl)lysine + 2-Methylpropanoyl-CoA and [Dihydrolipoyllysine-residue (2-methylpropanoyl)transferase] S-(2-methylpropanoyl)dihydrolipoyllysine. 2-Methylpropanoyl-CoA + Enzyme N6-(dihydrolipoyl)lysine <=> CoA + [Dihydrolipoyllysine-residue (2-methylpropanoyl)transferase] S-(2-methylpropanoyl)dihydrolipoyllysine (R02662, EC 2.3.1.168). Catalysed by 2-oxoisovalerate dehydrogenase E2 component (dihydrolipoyl transacylase): Dbct (126981736).
  Links Enzyme N6-(dihydrolipoyl)lysine + (S)-2-Methylbutanoyl-CoA and [Dihydrolipoyllysine-residue (2-methylpropanoyl)transferase] S-(2-methylbutanoyl)dihydrolipoyllysine. (S)-2-Methylbutanoyl-CoA + Enzyme N6-(dihydrolipoyl)lysine <=> CoA + [Dihydrolipoyllysine-residue (2-methylpropanoyl)transferase] S-(2-methylbutanoyl)dihydrolipoyllysine (R03174, EC 2.3.1.168). Catalysed by 2-oxoisovalerate dehydrogenase E2 component (dihydrolipoyl transacylase): Dbct.
  Links Enzyme N6-(dihydrolipoyl)lysine + 3-Methylbutanoyl-CoA and [Dihydrolipoyllysine-residue (2-methylpropanoyl)transferase] S-(3-methylbutanoyl)dihydrolipoyllysine. 3-Methylbutanoyl-CoA + Enzyme N6-(dihydrolipoyl)lysine <=> CoA + [Dihydrolipoyllysine-residue (2-methylpropanoyl)transferase] S-(3-methylbutanoyl)dihydrolipoyllysine (R04097, EC 2.3.1.168). Catalysed by 2-oxoisovalerate dehydrogenase E2 component (dihydrolipoyl transacylase): Dbct.
  2-Oxoglutarate + Thiamin diphosphate => 3-Carboxy-1-hydroxypropyl-ThPP. 2-Oxoglutarate + Thiamin diphosphate <=> 3-Carboxy-1-hydroxypropyl-ThPP + CO2 (R00621, EC 1.2.4.2). Catalysed by 2-oxoglutarate dehydrogenase E1 component: Nc73EF (126984060).
  3-Carboxy-1-hydroxypropyl-ThPP + Enzyme N6-(lipoyl)lysine <=> [Dihydrolipoyllysine-residue succinyltransferase] S-succinyldihydrolipoyllysine + Thiamin diphosphate (R03316, EC 1.2.4.2). Catalysed by 2-oxoglutarate dehydrogenase E1 component: Nc73EF.
  Links Thiamin diphosphate + 3-Methyl-2-oxobutanoic acid and 2-Methyl-1-hydroxypropyl-ThPP. 3-Methyl-2-oxobutanoic acid + Thiamin diphosphate <=> 2-Methyl-1-hydroxypropyl-ThPP + CO2 (R07599, EC 1.2.4.4). Catalysed by 2-oxoisovalerate dehydrogenase E1 component subunit alpha: BckdhA (126996422); 2-oxoisovalerate dehydrogenase E1 component subunit beta: BckdhB (126998148).
  Links 2-Methyl-1-hydroxypropyl-ThPP + Enzyme N6-(lipoyl)lysine and Thiamin diphosphate + [Dihydrolipoyllysine-residue (2-methylpropanoyl)transferase] S-(2-methylpropanoyl)dihydrolipoyllysine. 2-Methyl-1-hydroxypropyl-ThPP + Enzyme N6-(lipoyl)lysine <=> [Dihydrolipoyllysine-residue (2-methylpropanoyl)transferase] S-(2-methylpropanoyl)dihydrolipoyllysine + Thiamin diphosphate (R07600, EC 1.2.4.4). Catalysed by 2-oxoisovalerate dehydrogenase E1 component subunit alpha: BckdhA; 2-oxoisovalerate dehydrogenase E1 component subunit beta: BckdhB.
  Links Thiamin diphosphate + 4-Methyl-2-oxopentanoate and 3-Methyl-1-hydroxybutyl-ThPP. 4-Methyl-2-oxopentanoate + Thiamin diphosphate <=> 3-Methyl-1-hydroxybutyl-ThPP + CO2 (R07601, EC 1.2.4.4). Catalysed by 2-oxoisovalerate dehydrogenase E1 component subunit alpha: BckdhA; 2-oxoisovalerate dehydrogenase E1 component subunit beta: BckdhB.
  Links 3-Methyl-1-hydroxybutyl-ThPP + Enzyme N6-(lipoyl)lysine and Thiamin diphosphate + [Dihydrolipoyllysine-residue (2-methylpropanoyl)transferase] S-(3-methylbutanoyl)dihydrolipoyllysine. 3-Methyl-1-hydroxybutyl-ThPP + Enzyme N6-(lipoyl)lysine <=> [Dihydrolipoyllysine-residue (2-methylpropanoyl)transferase] S-(3-methylbutanoyl)dihydrolipoyllysine + Thiamin diphosphate (R07602, EC 1.2.4.4). Catalysed by 2-oxoisovalerate dehydrogenase E1 component subunit alpha: BckdhA; 2-oxoisovalerate dehydrogenase E1 component subunit beta: BckdhB.
  Links Thiamin diphosphate + (S)-3-Methyl-2-oxopentanoic acid and 2-Methyl-1-hydroxybutyl-ThPP. (S)-3-Methyl-2-oxopentanoic acid + Thiamin diphosphate <=> 2-Methyl-1-hydroxybutyl-ThPP + CO2 (R07603, EC 1.2.4.4). Catalysed by 2-oxoisovalerate dehydrogenase E1 component subunit alpha: BckdhA; 2-oxoisovalerate dehydrogenase E1 component subunit beta: BckdhB.
  Links 2-Methyl-1-hydroxybutyl-ThPP + Enzyme N6-(lipoyl)lysine and Thiamin diphosphate + [Dihydrolipoyllysine-residue (2-methylpropanoyl)transferase] S-(2-methylbutanoyl)dihydrolipoyllysine. 2-Methyl-1-hydroxybutyl-ThPP + Enzyme N6-(lipoyl)lysine <=> [Dihydrolipoyllysine-residue (2-methylpropanoyl)transferase] S-(2-methylbutanoyl)dihydrolipoyllysine + Thiamin diphosphate (R07604, EC 1.2.4.4). Catalysed by 2-oxoisovalerate dehydrogenase E1 component subunit alpha: BckdhA; 2-oxoisovalerate dehydrogenase E1 component subunit beta: BckdhB.
  Thiamin diphosphate + 2-Oxoadipate => 4-Carboxy-1-hydroxybutyryl-ThPP. 2-Oxoadipate + Thiamin diphosphate <=> 4-Carboxy-1-hydroxybutyryl-ThPP + CO2 (R13166, EC 1.2.4.-). Catalysed by 2-oxoadipate dehydrogenase E1 component: 126985020, 126992875.
  4-Carboxy-1-hydroxybutyryl-ThPP + Enzyme N6-(lipoyl)lysine <=> [Dihydrolipoyllysine-residue succinyltransferase] S-glutaryldihydrolipoyllysine + Thiamin diphosphate (R13167, EC 1.2.4.-). Catalysed by 2-oxoadipate dehydrogenase E1 component: 126985020, 126992875.
  [Dihydrolipoyllysine-residue succinyltransferase] S-glutaryldihydrolipoyllysine => Enzyme N6-(dihydrolipoyl)lysine + Glutaryl-CoA. Glutaryl-CoA + Enzyme N6-(dihydrolipoyl)lysine <=> CoA + [Dihydrolipoyllysine-residue succinyltransferase] S-glutaryldihydrolipoyllysine (R02571, EC 2.3.1.61). Catalysed by 2-oxoglutarate dehydrogenase E2 component (dihydrolipoamide succinyltransferase): 126984228.
  [Dihydrolipoyllysine-residue succinyltransferase] S-succinyldihydrolipoyllysine => Succinyl-CoA + Enzyme N6-(dihydrolipoyl)lysine. Succinyl-CoA + Enzyme N6-(dihydrolipoyl)lysine <=> CoA + [Dihydrolipoyllysine-residue succinyltransferase] S-succinyldihydrolipoyllysine (R02570, EC 2.3.1.61). Catalysed by 2-oxoglutarate dehydrogenase E2 component (dihydrolipoamide succinyltransferase): 126984228.
  Lipoyl-AMP => Enzyme N6-(lipoyl)lysine. Lipoyl-AMP + Lipoyl-carrier protein E2 <=> Enzyme N6-(lipoyl)lysine + AMP (R12450). Catalysed by lipoyltransferase 1: Lipt1.

Modules complete in this genome:
  Glycine cleavage system (M00621)
  Pyruvate oxidation, pyruvate => acetyl-CoA (M00307)
  Lipoic acid biosynthesis, eukaryotes, octanoyl-ACP => dihydrolipoyl-H (M00882)
  Lipoic acid biosynthesis, animals and bacteria, octanoyl-ACP => dihydrolipoyl-H => dihydrolipoyl-E2 (M00883)
